A KEGG organism pathway
Organism: Staphylococcus parequorum (Prokaryotes > Bacteria > Bacilli > Staphylococcus)
The steps and any description are KEGG's general ones. This genome's genes are matched to them by orthology.
Only part of this genome's gene assignments is listed here.

## Interactions and regulation (reference wiring, genes placed by orthology)
Key: -> activation, -| inhibition, => induced expression, =| repressed expression, --- binding, -+- dissociation, ..> indirect effect, -/- lost interaction, ... state change.
D-Glucose is linked to AAA453_08950 [crr] (relation type not given)
AAA453_08950 [crr] is linked to D-Glucose 6-phosphate (relation type not given)
Maltose/D-Glucose is linked to AAA453_08950 [crr] (relation type not given)
AAA453_08950 [crr] is linked to Maltose 6'-phosphate/D-Glucose 6-phosphate (relation type not given)
D-Glucose/D-Glucoside is linked to ptsG (relation type not given)
ptsG is linked to D-Glucose 6-phosphate (relation type not given)
Arbutin/Salicin/Cellobiose is linked to AAA453_08950 [crr] (relation type not given)
AAA453_08950 [crr] is linked to Arbutin 6-phosphate/Salicin 6-phosphate/6-Phospho-beta-D-glucosyl-(1,4)-D-glucose (relation type not given)
alpha,alpha-Trehalose is linked to AAA453_08950 [crr] (relation type not given)
AAA453_08950 [crr] is linked to alpha,alpha'-Trehalose 6-phosphate (relation type not given)
N-Acetylmuramate is linked to AAA453_08950 [crr] (relation type not given)
AAA453_08950 [crr] is linked to N-Acetylmuramic acid 6-phosphate (relation type not given)

## Genes
AAA453_08950: PTS sugar transporter subunit IIA [K02777; EC 2.7.1.-]
ptsP (AAA453_11435): phosphoenolpyruvate-protein phosphotransferase (PTS system enzyme I) [K08483; EC 2.7.3.9]
ptsG (AAA453_03850): glucose PTS system EIICBA or EIICB component [K20118; EC 2.7.1.199]

The pathway described above: Phosphotransferase system (PTS) - Staphylococcus parequorum
KEGG pathway spak02060
Class: Environmental Information Processing > Membrane transport
